Pathway: Oxidative phosphorylation - Thalassospira tepidiphila
KEGG pathway ttb00190
Organism: Thalassospira tepidiphila (Prokaryotes > Bacteria > Alphaproteobacteria > Thalassospira)
The steps and any description are KEGG's general ones. This genome's genes are matched to them by orthology.
Only part of this genome's gene assignments is listed here.
Class: Metabolism > Energy metabolism

Reactions:
- Succinate + Quinone => Fumarate + Hydroquinone. Quinone + Succinate <=> Hydroquinone + Fumarate (R02164, EC 1.3.5.1). Catalysed by succinate dehydrogenase flavoprotein subunit: MACH01_34310; succinate dehydrogenase iron-sulfur subunit: MACH01_34300; succinate dehydrogenase cytochrome b subunit: MACH01_34330; succinate dehydrogenase membrane anchor subunit: sdhD (MACH01_34320).
- Ubiquinone + NADH + H+ => Ubiquinol + NAD+. Ubiquinone + NADH + H+ + 4 H+ <=> Ubiquinol + NAD+ + 4 H+ (R11945, EC 7.1.1.2). Catalysed by NADH-quinone oxidoreductase subunit A: nuoA (MACH01_15450); NADH-quinone oxidoreductase subunit B: nuoB (MACH01_15460); NADH-quinone oxidoreductase subunit C: nuoC (MACH01_15470); NADH-quinone oxidoreductase subunit D: nuoD (MACH01_15480); NADH-quinone oxidoreductase subunit F: nuoF1 (MACH01_15500); NADH-quinone oxidoreductase subunit G: MACH01_15510; NADH-quinone oxidoreductase subunit H: nuoH (MACH01_15520); NADH-quinone oxidoreductase subunit I: nuoI (MACH01_15530); NADH-quinone oxidoreductase subunit K: nuoK1 (MACH01_15550); NADH-quinone oxidoreductase subunit N: nuoN (MACH01_15580).

Other genes on the map:
- MACH01_03250: cytochrome c oxidase, cbb3-type subunit I [K00404; EC 7.1.1.9]
- MACH01_03240: cytochrome c oxidase, cbb3-type subunit II [K00405]
- fixP (MACH01_03220): cytochrome c oxidase cbb3-type subunit III [K00406]
- MACH01_11190: cytochrome ubiquinol oxidase subunit I [K00425; EC 7.1.1.7]
- ppk (MACH01_23230): polyphosphate kinase [K00937; EC 2.7.4.1]
- ppa (MACH01_36790): inorganic pyrophosphatase [K01507; EC 3.6.1.1]
- MACH01_38630: plasma-membrane proton-efflux P-type ATPase [K01535; EC 7.1.2.1]
- atpB (MACH01_03760): F-type H+-transporting ATPase subunit a [K02108]
- atpF2 (MACH01_03780): F-type H+-transporting ATPase subunit b [K02109]
- atpF1 (MACH01_03790): F-type H+-transporting ATPase subunit b [K02109]
- atpA (MACH01_02570): F-type H+/Na+-transporting ATPase subunit alpha [K02111; EC 7.1.2.2, 7.2.2.1]
- atpD (MACH01_02590): F-type H+/Na+-transporting ATPase subunit beta [K02112; EC 7.1.2.2, 7.2.2.1]
- atpH (MACH01_02560): F-type H+-transporting ATPase subunit delta [K02113]
- atpC (MACH01_02600): F-type H+-transporting ATPase subunit epsilon [K02114]
- atpG (MACH01_02580): F-type H+-transporting ATPase subunit gamma [K02115]
- ctaB (MACH01_32450): heme o synthase [K02257; EC 2.5.1.141]
- ctaG (MACH01_32430): cytochrome c oxidase assembly protein subunit 11 [K02258]
- ctaA (MACH01_06860): heme a synthase [K02259; EC 1.17.99.9]
- coxA (MACH01_32460): cytochrome c oxidase subunit I [K02274; EC 7.1.1.9]
- coxB (MACH01_32470): cytochrome c oxidase subunit II [K02275; EC 7.1.1.9]
- ctaE (MACH01_32420): cytochrome c oxidase subunit III [K02276; EC 7.1.1.9]
- cyoA (MACH01_25740): cytochrome o ubiquinol oxidase subunit II [K02297; EC 7.1.1.3]
- qoxB (MACH01_25730): cytochrome o ubiquinol oxidase subunit I [K02298; EC 7.1.1.3]
- cyoC (MACH01_25720): cytochrome o ubiquinol oxidase subunit III [K02299]
- cyoD (MACH01_25710): cytochrome o ubiquinol oxidase subunit IV [K02300]
- MACH01_28230: cytochrome C protein [K08738]

Modules complete in this genome:
- NADH:quinone oxidoreductase, prokaryotes (M00144)
- Succinate dehydrogenase, prokaryotes (M00149)
- Cytochrome c oxidase, prokaryotes (M00155)
- Cytochrome o ubiquinol oxidase (M00417)
- F-type ATPase, prokaryotes and chloroplasts (M00157)
